Organism: Sphingobacterium lactis. Proteins placed by automatic annotation (unreviewed entries).

Member: tRNA-guanosine(34) preQ1 transglycosylase (EC 2.4.2.29). Genes: tgt (SAMN05421877_101182, A0A1H5S7H9)
  7-aminomethyl-7-carbaguanine + guanosine(34) in tRNA = 7-aminomethyl-7-carbaguanosine(34) in tRNA + guanine [RHEA:24104]
Member: S-adenosylmethionine:tRNA ribosyltransferase-isomerase (EC 2.4.99.17). Genes: queA (SAMN05421877_10538, A0A1H5XKY1)
  7-aminomethyl-7-carbaguanosine(34) in tRNA + S-adenosyl-L-methionine = epoxyqueuosine(34) in tRNA + adenine + L-methionine + 2 H(+) [RHEA:32155]
Member: epoxyqueuosine reductase (EC 1.17.99.6). Genes: queH (SAMN05421877_10116, A0A1H5RP17)
  epoxyqueuosine(34) in tRNA + AH2 = queuosine(34) in tRNA + A + H2O [RHEA:32159]

Pathway: tRNA-queuosine biosynthesis (trna modification) in Sphingobacterium lactis.
